Pathway: Oxidative phosphorylation - Paucilactobacillus oligofermentans
KEGG pathway lol00190
Organism: Paucilactobacillus oligofermentans (Prokaryotes > Bacteria > Bacilli > Paucilactobacillus)
Genes are placed on KEGG's reference pathway by orthology. The organism may not use every step.
Class: Metabolism > Energy metabolism

[Genes]
  ndh (LACOL_0077): Putative NADH dehydrogenase [K03885; EC 1.6.5.9]
  cydA (LACOL_0071): Cytochrome bd quinol oxidase subunit 1 [K00425; EC 7.1.1.7]
  cydB (LACOL_0072): Cytochrome bd quinol oxidase subunit 2 [K00426; EC 7.1.1.7]
  atpA (LACOL_1305): ATP synthase subunit alpha AtpA [K02111; EC 7.1.2.2, 7.2.2.1]
  atpD (LACOL_1303): ATP synthase subunit beta AtpD [K02112; EC 7.1.2.2, 7.2.2.1]
  atpG (LACOL_1304): ATP synthase subunit gamma AtpG [K02115]
  atpH (LACOL_1306): ATP synthase subunit delta AtpH [K02113]
  atpC (LACOL_1302): ATP synthase subunit epsilon AtpC [K02114]
  atpB (LACOL_1309): ATP synthase subunit [K02108]
  atpF (LACOL_1307): ATP synthase subunit [K02109]
  atpE (LACOL_1308): ATP synthase subunit [K02110]

[Modules complete in this genome]
  F-type ATPase, prokaryotes and chloroplasts (M00157)
